IMP biosynthesis via salvage pathway in Pontibacter virosus

Class: Purine metabolism. Proteins placed by automatic annotation (unreviewed entries).

Sub-pathway: IMP from hypoxanthine
Step 1 of 1: hypoxanthine phosphoribosyltransferase (EC 2.4.2.8). Genes: C8E01_102413 (A0A2U1B3I2)
  IMP + diphosphate = hypoxanthine + 5-phospho-alpha-D-ribose 1-diphosphate [RHEA:17973]
  GMP + diphosphate = guanine + 5-phospho-alpha-D-ribose 1-diphosphate [RHEA:25424]
